Methionine and cysteine metabolism in Bacteroides fragilis str 3986 T B 9
Subsystem of AGORA2 Bacteroides fragilis str 3986 T B 9, a genome-scale metabolic model of Bacteroides fragilis str 3986 T B 9, version 2.01. It holds 15 reactions and 20 genes.

- S-Adenosyl-L-homocysteine + H2O <=> Adenosine + L-homocysteine in the cytosol. Adenosylhomocysteinase (EC 3.3.1.1), encoded by M083_RS02155.
- O-Acetyl-L-homoserine + Reduced thioredoxin + thiosulfate(2-) <=> Acetate + H+ + L-homocysteine + Sulfite + Oxidized thioredoxin in the cytosol. O-Acetyl-L-homoserine acetate-lyase (EC 2.5.1.49), encoded by M083_RS06750 or M083_RS15190 or M083_RS16810.
- O-Acetyl-L-serine + Reduced thioredoxin + thiosulfate(2-) <=> Acetate + L-cysteine + H+ + Sulfite + Oxidized thioredoxin in the cytosol. cysteine synthase (Thiosulfate) (EC 2.5.1.47), encoded by M083_RS07335 or M083_RS01705.
- L-cysteine + H2O => Hydrogen sulfide + Ammonium + Pyruvate in the cytosol. Cysteine Desulfhydrase (EC 4.4.1.1), encoded by M083_RS16815 or M083_RS12000.
- O-Acetyl-L-homoserine + Hydrogen sulfide => Acetate + H+ + L-homocysteine in the cytosol. O-acetylhomoserine (thiol)-lyase (EC 2.5.1.49), encoded by M083_RS16810 or M083_RS15190 or M083_RS06750.
- 5-Methyltetrahydrofolate + L-homocysteine <=> H+ + L-methionine + 5,6,7,8-Tetrahydrofolate in the cytosol. 5-MethyltetrahydrofolateL-homocysteine S-methyltransferase (EC 2.1.1.13), encoded by (M083_RS08620 or M083_RS08280) or (M083_RS17425 or M083_RS08905).
- ATP + H2O + L-methionine => S-Adenosyl-L-methionine + phosphate + Diphosphate in the cytosol. Methionine Adenosyltransferase (EC 2.5.1.6), encoded by M083_RS20775.
- L-Methionine Sulfoxide + Reduced thioredoxin <=> H2O + L-methionine + Oxidized thioredoxin in the cytosol. L-methionine-S-oxide reductase, reversible (EC 1.8.4.13, 1.8.4.14), encoded by M083_RS06630.
- O-Acetyl-L-serine + Hydrogen sulfide => Acetate + L-cysteine + H+ in the cytosol. cysteine synthase (EC 2.5.1.47), encoded by M083_RS07335 or M083_RS01705.
- Hydrogen sulfide + O-Succinyl-L-homoserine => H+ + L-homocysteine + Succinate in the cytosol. O-succinylhomoserine lyase (H2S), irreversible (EC 4.2.99.9), encoded by M083_RS15190 or M083_RS06750 or M083_RS16810.
- S-Adenosyl-L-homocysteine + H2O <=> Adenine + S-Ribosyl-L-homocysteine in the cytosol. S-adenosylhomocysteine nucleosidase reversible (EC 3.2.2.9), encoded by M083_RS06510 and M083_RS06510.
- L-cystathionine + H2O => L-homocysteine + Ammonium + Pyruvate in the cytosol. cystathionine b-lyase (EC 4.4.1.8), encoded by M083_RS12000 or M083_RS16815.
- L-homoserine + Succinyl-CoA => CoA + O-Succinyl-L-homoserine in the cytosol. homoserine O-succinyltransferase (EC 2.3.1.46), encoded by M083_RS18660.
- Acetyl-CoA + L-serine => O-Acetyl-L-serine + CoA in the cytosol. Serine acetyltransferase (EC 2.3.1.30), encoded by M083_RS00620 or M083_RS00595 or M083_RS20625.
- L-serine => Ammonium + Pyruvate in the cytosol. L-Serine Ammonia-Lyase Ec:4.3.1.17, encoded by M083_RS15560 and M083_RS15560.

Genes: M083_RS02155, M083_RS06510, M083_RS16810, M083_RS15190, M083_RS06750, M083_RS16815, M083_RS12000, M083_RS07335, M083_RS01705, M083_RS18660, M083_RS20775, M083_RS06630, M083_RS08620, M083_RS08280, M083_RS17425, M083_RS08905, M083_RS00620, M083_RS00595, M083_RS20625, M083_RS15560